DUMP biosynthesis in Stutzerimonas zhaodongensis

Class: Pyrimidine metabolism. Proteins placed by automatic annotation (unreviewed entries).

Sub-pathway: dUMP from dCTP (dUTP route)
Step 1 of 2: dCTP deaminase (EC 3.5.4.13). Genes: dcd (EA797_11820, A0A3M2HRF9)
  dCTP + H2O + H(+) = dUTP + NH4(+) [RHEA:22680]
Step 2 of 2: dUTP diphosphatase (EC 3.6.1.23). Genes: dut (EA797_16510, A0A3M2HIN4)
  dUTP + H2O = dUMP + diphosphate + H(+) [RHEA:10248]
